Nucleotide Metabolism in Ignavigranum ruoffiae DSM 15695
Subsystem of EMBL GEMs Ignavigranum ruoffiae DSM 15695, a genome-scale metabolic model of Ignavigranum ruoffiae DSM 15695. It holds 3 reactions and 3 genes.
The model file names no subsystems; reactions are grouped by the subsystem or pathway that their identifiers have in BiGG, VMH, KEGG or MetaCyc, so a group may be only a fragment of its pathway.

1. Adenylate kinase (Inorganic triphosphate), EC 2.7.4.3
   AMP + Inorganic triphosphate ⇌ ADP + Diphosphate  (cytosol)
   Genes: WP_092571487.1

2. CMP deaminase, EC 3.5.4.12
   CMP + H+ + H2O → Ammonium + UMP  (cytosol)
   Genes: WP_092570287.1

3. 5-Methylcytosine aminohydrolase, EC 3.5.4.1
   H+ + H2O + 5-Methylcytosine ⇌ Ammonium + Thymine  (cytosol)
   Genes: WP_092570736.1

Genes: WP_092571487.1, WP_092570287.1, WP_092570736.1